Organism: Hyphopichia burtonii NRRL Y-1933. Proteins placed by automatic annotation (unreviewed entries).

Member: gluconokinase (EC 2.7.1.12). Genes: HYPBUDRAFT_153794 (A0A1E4RE42)
  D-gluconate + ATP = 6-phospho-D-gluconate + ADP + H(+) [RHEA:19433]

Pathway: D-gluconate degradation (carbohydrate acid metabolism) in Hyphopichia burtonii NRRL Y-1933.
